# Phytohormone action > strigolactone > perception and signal transduction

Organism: Eragrostis curvula
Source: MapMan bin assignment (PLAZA 5.0)

Phytohormone action > strigolactone > perception and signal transduction > receptor protein (D14) (1):
EJB05_07653

Phytohormone action > strigolactone > perception and signal transduction > signal transducer (MAX2) (1):
EJB05_46195

Phytohormone action > strigolactone > perception and signal transduction > signal modulator (SMXL) (10):
EJB05_40544, EJB05_08572, EJB05_30060, EJB05_20379, EJB05_38042, EJB05_20391, EJB05_08560, EJB05_53201, EJB05_02359, EJB05_37487

Phytohormone action > strigolactone > perception and signal transduction > signal transducer (KUF1) (2):
EJB05_51485, EJB05_40979

Identifier: 11.9.2
Parent bin: Phytohormone action > strigolactone
Child terms with annotated genes: Phytohormone action > strigolactone > perception and signal transduction > receptor protein (D14) (1); Phytohormone action > strigolactone > perception and signal transduction > signal transducer (MAX2) (1); Phytohormone action > strigolactone > perception and signal transduction > signal modulator (SMXL) (10); Phytohormone action > strigolactone > perception and signal transduction > signal transducer (KUF1) (2)
